Heme O biosynthesis in Neoundibacterium piscinae

Class: Porphyrin-containing compound metabolism. Proteins placed by automatic annotation (unreviewed entries).

Sub-pathway: heme O from protoheme
Step 1 of 1: heme o synthase (EC 2.5.1.141). Genes: ctaB (EJG51_014535, A0A6M4A6B8)
  heme b + (2E,6E)-farnesyl diphosphate + H2O = Fe(II)-heme o + diphosphate [RHEA:28070]
